phytochelatins biosynthesis

Organism: Amaranthus hypochondriacus
Source: AhypochondriacusCyc enzyme list, placed on PMN pathways by enzyme name (computationally predicted pathway/genome database)

Identifier: PWY-6745
Synonyms: biosynthesis of heavy metal-binding ligands
Pathway class: Detoxification
Evidence in the reference record: computational

Summary (from the reference record of this pathway):
Phytochelatins are oligomers of glutathione that function as metal chelators and are vital for heavy metal detoxification by organisms [PMID 19224399]. They are widely distributed among living organisms including fungi, algae, nematodes and higher plants. Phytochelatins are formed by the action of the enzyme phytochelatin synthase [PMID 21369921]. The enzyme mechanism has been studied in detail and it appears that the substrate is glutathione molecules with blocked thiol groups. Increase in the amount of heavy metals leads to glutathione being blocked, which in turn results in increased phytochelatin synthase activity in the cells [PMID 19067014, 19017114]. In higher plants the phytochelatins are transported to the vacuoles for the sequestering of metal ions away from proteins in the cytosol.

Steps:
1. a phytochelatin + glutathione => a phytochelatin + glycine (EC 2.3.2.15; 2.3.2.15-RXN)
   enzyme: phytochelatin synthase, encoded by AH022057, AH020929

Genes (2): AH022057, AH020929
